LPS core biosynthesis in Mariprofundus ferrooxydans PV-1

Class: Bacterial outer membrane biogenesis. Proteins placed by automatic annotation (unreviewed entries).

Member: lipid IVA 3-deoxy-D-manno-octulosonic acid transferase (EC 2.4.99.12). Genes: SPV1_00120 (Q0EYN0)
  lipid IVA (E. coli) + CMP-3-deoxy-beta-D-manno-octulosonate = alpha-Kdo-(2->6)-lipid IVA (E. coli) + CMP + H(+) [RHEA:28066]
